L-methionine biosynthesis via de novo pathway in Aspergillus rambellii

Class: Amino-acid biosynthesis. Proteins placed by automatic annotation (unreviewed entries).

Sub-pathway: L-homoserine from L-aspartate
Step 3 of 3: homoserine dehydrogenase (EC 1.1.1.3). Genes: ARAM_002738 (A0A0F8WMC5)
  L-homoserine + NADP(+) = L-aspartate 4-semialdehyde + NADPH + H(+) [RHEA:15761]

Not placed at a step:
Other members. Genes: ARAM_000344 (A0A0F8WSQ4)
